A KEGG organism pathway
Organism: Bacillus mojavensis (Prokaryotes > Bacteria > Bacilli > Bacillus)
The steps and any description are KEGG's general ones. This genome's genes are matched to them by orthology.

## Reaction sequence 1
Step 1: L-Methionine => S-Adenosyl-L-methionine. Orthophosphate + Diphosphate + S-Adenosyl-L-methionine <=> ATP + L-Methionine + H2O (R00177, EC 2.5.1.6). Catalysed by S-adenosylmethionine synthetase: metK (HC660_29190).
Step 2: S-Adenosyl-L-methionine => S-Adenosylmethioninamine. S-Adenosyl-L-methionine + H+ <=> S-Adenosylmethioninamine + CO2 (R00178, EC 4.1.1.50). Catalysed by S-adenosylmethionine decarboxylase: speD (HC660_27790).
Step 3: S-Adenosylmethioninamine => 5'-Methylthioadenosine. S-Adenosylmethioninamine + Putrescine <=> 5'-Methylthioadenosine + Spermidine (R01920, EC 2.5.1.16). Catalysed by spermidine synthase: speE (HC660_36560).
Step 4: 5'-Methylthioadenosine => 5-Methylthio-D-ribose. 5'-Methylthioadenosine + H2O <=> Adenine + 5-Methylthio-D-ribose (R01401, EC 3.2.2.9). Catalysed by adenosylhomocysteine nucleosidase: mtnN (HC660_25300).
Step 5: 5-Methylthio-D-ribose => S-Methyl-5-thio-D-ribose 1-phosphate. ATP + 5-Methylthio-D-ribose <=> ADP + S-Methyl-5-thio-D-ribose 1-phosphate (R04143, EC 2.7.1.100). Catalysed by 5-methylthioribose kinase: mtnK (HC660_14250).
* Alternative to steps 4-5: 5'-Methylthioadenosine => S-Methyl-5-thio-D-ribose 1-phosphate. 5'-Methylthioadenosine + Orthophosphate <=> Adenine + S-Methyl-5-thio-D-ribose 1-phosphate (R01402, EC 2.4.2.28). Catalysed by purine-nucleoside/S-methyl-5'-thioadenosine phosphorylase / adenosine deaminase: ylmD (HC660_16020).
Step 6: S-Methyl-5-thio-D-ribose 1-phosphate <=> S-Methyl-5-thio-D-ribulose 1-phosphate (R04420, EC 5.3.1.23). Catalysed by methylthioribose-1-phosphate isomerase: mtnA (HC660_14240).
Step 7: S-Methyl-5-thio-D-ribulose 1-phosphate => 2,3-Diketo-5-methylthiopentyl-1-phosphate. S-Methyl-5-thio-D-ribulose 1-phosphate <=> 2,3-Diketo-5-methylthiopentyl-1-phosphate + H2O (R07392, EC 4.2.1.109). Catalysed by methylthioribulose-1-phosphate dehydratase: mtnB (HC660_14300).
Step 8: 2,3-Diketo-5-methylthiopentyl-1-phosphate <=> 2-Hydroxy-3-keto-5-methylthiopentenyl-1-phosphate (R07393, EC 5.3.2.5). Catalysed by 2,3-diketo-5-methylthiopentyl-1-phosphate enolase: mtnW (HC660_14280).
Step 9: 2-Hydroxy-3-keto-5-methylthiopentenyl-1-phosphate => 1,2-Dihydroxy-5-(methylthio)pent-1-en-3-one. 2-Hydroxy-3-keto-5-methylthiopentenyl-1-phosphate + H2O <=> 1,2-Dihydroxy-5-(methylthio)pent-1-en-3-one + Orthophosphate (R07394, EC 3.1.3.87). Catalysed by 2-hydroxy-3-keto-5-methylthiopentenyl-1-phosphate phosphatase: mtnX (HC660_14290).
Step 10: 1,2-Dihydroxy-5-(methylthio)pent-1-en-3-one => 4-Methylthio-2-oxobutanoic acid. 1,2-Dihydroxy-5-(methylthio)pent-1-en-3-one + Oxygen <=> 4-Methylthio-2-oxobutanoic acid + Formate (R07364, EC 1.13.11.54). Catalysed by 1,2-dihydroxy-3-keto-5-methylthiopentene dioxygenase: mtnD (HC660_14310).
Step 11: 4-Methylthio-2-oxobutanoic acid <=> L-Methionine. L-Glutamine + 4-Methylthio-2-oxobutanoic acid <=> 2-Oxoglutaramate + L-Methionine (R12507, EC 2.6.1.117). Catalysed by L-glutamine---4-(methylsulfanyl)-2-oxobutanoate aminotransferase: mtnE (HC660_14270).

## Reaction sequence 2 (genes listed for only part of it)
Step 1: L-Aspartate => 4-Phospho-L-aspartate. ATP + L-Aspartate <=> ADP + 4-Phospho-L-aspartate (R00480, EC 2.7.2.4). Catalysed by aspartate kinase: thrD (HC660_04210), dapG (HC660_17410), lysC (HC660_27250).
Step 2: 4-Phospho-L-aspartate => L-Aspartate 4-semialdehyde. L-Aspartate 4-semialdehyde + Orthophosphate + NADP+ <=> 4-Phospho-L-aspartate + NADPH + H+ (R02291, EC 1.2.1.11). Catalysed by aspartate-semialdehyde dehydrogenase: asd (HC660_17400).
Step 3: L-Aspartate 4-semialdehyde <=> L-Homoserine. L-Homoserine + NAD+ <=> L-Aspartate 4-semialdehyde + NADH + H+ (R01773, EC 1.1.1.3). Catalysed by homoserine dehydrogenase: hom (HC660_31080). Alternatively: L-Homoserine + NADP+ <=> L-Aspartate 4-semialdehyde + NADPH + H+ (R01775, EC 1.1.1.3). Catalysed by homoserine dehydrogenase: hom.
Step 4: L-Homoserine <=> O-Succinyl-L-homoserine. Succinyl-CoA + L-Homoserine <=> CoA + O-Succinyl-L-homoserine (R01777, EC 2.3.1.46). Catalysed by homoserine O-succinyltransferase/O-acetyltransferase: metAA (HC660_20700).
Step 5: O-Succinyl-L-homoserine => L-Cystathionine. O-Succinyl-L-homoserine + L-Cysteine <=> L-Cystathionine + Succinate (R03260, EC 2.5.1.48). Catalysed by cystathionine gamma-synthase: metI (HC660_12460).
Step 6: From the product of step 3: L-Homoserine => O-Phospho-L-homoserine. ATP + L-Homoserine <=> ADP + O-Phospho-L-homoserine (R01771, EC 2.7.1.39). Catalysed by homoserine kinase: thrB (HC660_31060).
Step 7: O-Phospho-L-homoserine => L-Cystathionine. Reaction R13363. No gene is listed for this step.
Step 8: L-Cystathionine => L-Homocysteine. L-Cystathionine + H2O <=> L-Homocysteine + Ammonia + Pyruvate (R01286, EC 4.4.1.13). Catalysed by cysteine-S-conjugate beta-lyase: metC (HC660_12470); cysteine-S-conjugate beta-lyase: patB (HC660_30300).
Step 9: L-Homocysteine => L-Methionine. 5-Methyltetrahydrofolate + L-Homocysteine <=> Tetrahydrofolate + L-Methionine (R00946, EC 2.1.1.13). Catalysed by methionine synthase / methylenetetrahydrofolate reductase (NADH): samT (HC660_11560). Alternatively: 5-Methyltetrahydropteroyltri-L-glutamate + L-Homocysteine <=> Tetrahydropteroyltri-L-glutamate + L-Methionine (R04405, EC 2.1.1.14). Catalysed by 5-methyltetrahydropteroyltriglutamate--homocysteine methyltransferase: metE (HC660_13870).

## Reaction sequence 3
Step 1: L-Methionine => S-Adenosyl-L-methionine. Reaction R00177 (metK), as in step 1 of reaction sequence 1.
Step 2: S-Adenosyl-L-methionine <=> S-Adenosyl-L-homocysteine (R10404, EC 2.1.1.-). Catalysed by putative AdoMet-dependent methyltransferase: yrrT (HC660_25310).
Step 3: S-Adenosyl-L-homocysteine => S-Ribosyl-L-homocysteine. S-Adenosyl-L-homocysteine + H2O <=> S-Ribosyl-L-homocysteine + Adenine (R00194, EC 3.2.2.9). Catalysed by adenosylhomocysteine nucleosidase: mtnN.
Step 4: S-Ribosyl-L-homocysteine => L-Homocysteine. S-Ribosyl-L-homocysteine <=> (S)-4,5-Dihydroxypentane-2,3-dione + L-Homocysteine (R01291, EC 4.4.1.21). Catalysed by S-ribosylhomocysteine lyase: luxS (HC660_29310).
Step 5: L-Homocysteine => L-Cystathionine. O-Acetyl-L-serine + L-Homocysteine <=> L-Cystathionine + Acetate (R10305, EC 2.5.1.134). Catalysed by cystathionine beta-synthase (O-acetyl-L-serine): mccA (HC660_25290).
Step 6: L-Cystathionine <=> L-Cysteine. L-Cystathionine + H2O <=> L-Cysteine + Ammonia + 2-Oxobutanoate (R01001, EC 4.4.1.1). Catalysed by cystathionine gamma-lyase / homocysteine desulfhydrase: mccB (HC660_25280).

## Reaction sequence 4
Step 1: L-Serine <=> O-Acetyl-L-serine. L-Serine + Acetyl-CoA <=> O-Acetyl-L-serine + CoA (R00586, EC 2.3.1.30). Catalysed by serine O-acetyltransferase: cysE (HC660_01200).
Step 2: O-Acetyl-L-serine + Hydrogen sulfide => L-Cysteine. O-Acetyl-L-serine + Hydrogen sulfide <=> L-Cysteine + Acetate (R00897, EC 2.5.1.47). Catalysed by cysteine synthase: cysK (HC660_00860), ytkP (HC660_28630).

## Further reactions
* S-Adenosyl-L-methionine => S-Adenosyl-L-homocysteine. S-Adenosyl-L-methionine + DNA cytosine <=> S-Adenosyl-L-homocysteine + 5-Methylcytosine in DNA (R04858, EC 2.1.1.37). Catalysed by DNA (cytosine-5)-methyltransferase 1: mtbP (HC660_05560), bsuMB (HC660_26750).
* 4-Methylthio-2-oxobutanoic acid => L-Methionine. L-Methionine + H2O + Oxygen <=> 4-Methylthio-2-oxobutanoic acid + Ammonia + Hydrogen peroxide (R00648, EC 1.4.3.2). Catalysed by L-amino-acid oxidase: yobN (HC660_19330).
* 1,2-Dihydroxy-5-(methylthio)pent-1-en-3-one => 3-(Methylthio)propanoate. 1,2-Dihydroxy-5-(methylthio)pent-1-en-3-one + Oxygen <=> 3-(Methylthio)propanoate + Formate + CO (R07363, EC 1.13.11.53). Catalysed by 1,2-dihydroxy-3-keto-5-methylthiopentene dioxygenase: mtnD.
* L-Homocysteine => L-Methionine. S-Methyl-L-methionine + L-Homocysteine <=> 2 L-Methionine (R11063, EC 2.1.1.10). Catalysed by homocysteine S-methyltransferase: ybgG (HC660_02760).
* L-Homoserine => O-Acetyl-L-homoserine. Acetyl-CoA + L-Homoserine <=> CoA + O-Acetyl-L-homoserine (R01776, EC 2.3.1.31). Catalysed by homoserine O-succinyltransferase/O-acetyltransferase: metAA.
* O-Acetyl-L-homoserine => L-Homocysteine. O-Acetyl-L-homoserine + Thiosulfate + Thioredoxin + H+ <=> L-Homocysteine + Sulfite + Thioredoxin disulfide + Acetate (R02026). Catalysed by cystathionine gamma-synthase: metI.
* O-Acetyl-L-homoserine => L-Cystathionine. O-Acetyl-L-homoserine + L-Cysteine <=> L-Cystathionine + Acetate (R03217, EC 2.5.1.48). Catalysed by cystathionine gamma-synthase: metI.
* O-Succinyl-L-homoserine => 2-Oxobutanoate. O-Succinyl-L-homoserine + H2O <=> 2-Oxobutanoate + Succinate + Ammonia (R00999, EC 2.5.1.48). Catalysed by cystathionine gamma-synthase: metI.
* 2-Oxobutanoate <=> (S)-2-Aminobutanoate. (S)-2-Aminobutanoate + 2-Oxoglutarate <=> 2-Oxobutanoate + L-Glutamate (R10991, EC 2.6.1.42). Catalysed by branched-chain amino acid aminotransferase: ilvE (HC660_02740), ilvK (HC660_37670).
* O-Succinyl-L-homoserine => L-Homocysteine. O-Succinyl-L-homoserine + Hydrogen sulfide <=> L-Homocysteine + Succinate (R01288, EC 2.5.1.48). Catalysed by cystathionine gamma-synthase: metI.
* L-Cysteine <=> Pyruvate. L-Cysteine + H2O <=> Hydrogen sulfide + Pyruvate + Ammonia (R00782, EC 4.4.1.1, 4.4.1.13). Catalysed by cysteine-S-conjugate beta-lyase: metC; cysteine-S-conjugate beta-lyase: patB; cystathionine gamma-lyase / homocysteine desulfhydrase: mccB.
* L-Cysteine => 3-Sulfino-L-alanine. L-Cysteine + Oxygen <=> 3-Sulfino-L-alanine (R00893, EC 1.13.11.20). Catalysed by cysteine dioxygenase: cdoA (HC660_29940).
* 3-Sulfino-L-alanine => 3-Sulfinylpyruvate. 3-Sulfino-L-alanine + 2-Oxoglutarate <=> 3-Sulfinylpyruvate + L-Glutamate (R02619, EC 2.6.1.1). Catalysed by aspartate aminotransferase: aspB (HC660_21170); aspartate aminotransferase: yhdR (HC660_10170).
* Mercaptopyruvate => 3-Mercaptolactate. 3-Mercaptolactate + NAD+ <=> Mercaptopyruvate + NADH + H+ (R03104, EC 1.1.1.27). Catalysed by L-lactate dehydrogenase: lctE (HC660_03410).
* L-Cysteine <=> Mercaptopyruvate. L-Cysteine + 2-Oxoglutarate <=> Mercaptopyruvate + Glutamate (R00896, EC 2.6.1.1). Catalysed by aspartate aminotransferase: aspB; aspartate aminotransferase: yhdR.
* L-Cysteate <=> 3-Sulfopyruvate. L-Cysteate + 2-Oxoglutarate <=> 3-Sulfopyruvate + L-Glutamate (R02433, EC 2.6.1.1). Catalysed by aspartate aminotransferase: aspB; aspartate aminotransferase: yhdR.
* L-Cysteine <=> D-Cysteine (R00903, EC 5.1.1.10). Catalysed by amino-acid racemase: racX (HC660_25000), HC660_33300.
* L-Cystine => Thiocysteine. L-Cystine + H2O <=> Pyruvate + Ammonia + Thiocysteine (R02408, EC 4.4.1.1, 4.4.1.13). Catalysed by cysteine-S-conjugate beta-lyase: metC; cysteine-S-conjugate beta-lyase: patB; cystathionine gamma-lyase / homocysteine desulfhydrase: mccB.
* L-Serine => Dehydroalanine. L-Serine <=> Dehydroalanine + H2O (R00590, EC 4.3.1.17). Catalysed by L-serine dehydratase: sdaAB (HC660_16490), sdaAA (HC660_16500).
* O-Phospho-L-serine <=> 3-Phosphonooxypyruvate. O-Phospho-L-serine + 2-Oxoglutarate <=> 3-Phosphonooxypyruvate + L-Glutamate (R04173, EC 2.6.1.52). Catalysed by phosphoserine aminotransferase: serC (HC660_10590).
* 3-Phosphonooxypyruvate <=> 3-Phospho-D-glycerate. 3-Phospho-D-glycerate + NAD+ <=> 3-Phosphonooxypyruvate + NADH + H+ (R01513, EC 1.1.1.95). Catalysed by D-3-phosphoglycerate dehydrogenase / 2-oxoglutarate reductase: yoaD (HC660_19190), serA (HC660_21870).
* O-Phospho-L-serine => L-Cysteine. O-Phospho-L-serine + Hydrogen sulfide <=> L-Cysteine + Orthophosphate (R07274, EC 2.5.1.47). Catalysed by cysteine synthase: cysK, ytkP.
* L-Methionine S-oxide => L-Methionine. L-Methionine + Thioredoxin disulfide + H2O <=> L-Methionine S-oxide + Thioredoxin (R02025, EC 1.8.4.14). Catalysed by L-methionine (R)-S-oxide reductase: msrC (HC660_28300).
* (2R)-3-Sulfolactate <=> 3-Sulfopyruvate. (2R)-3-Sulfolactate + NAD+ <=> 3-Sulfopyruvate + NADH + H+ (R07136, EC 1.1.1.37). Catalysed by malate dehydrogenase: mdh (HC660_27900).

## Compounds on the reference map, across all species
S-Adenosyl-L-methionine; S-Adenosyl-L-homocysteine; Pyruvate; L-Alanine; L-Aspartate; Glutathione; Sulfate; L-Serine; L-Methionine; Sulfite; L-Cysteine; 2-Oxobutanoate; L-Homocysteine; 5'-Methylthioadenosine; 3-Phospho-D-glycerate; L-Homoserine; Hydrogen sulfide; Methanethiol; L-Aspartate 4-semialdehyde; L-Cystine; L-Cysteate; 3-Sulfino-L-alanine; D-Cysteine; Mercaptopyruvate; O-Acetyl-L-serine; O-Phospho-L-serine; O-Acetyl-L-homoserine; O-Phospho-L-homoserine; O-Succinyl-L-homoserine; S-Adenosylmethioninamine; 4-Methylthio-2-oxobutanoic acid; 1-Aminocyclopropane-1-carboxylate; L-Homocystine; Thiocysteine; Dehydroalanine; L-Cystathionine; (S)-2-Aminobutanoate; L-Methionine S-oxide; 4-Phospho-L-aspartate; 5-Methylthio-D-ribose; N-Formylmethionine; 3-Phosphonooxypyruvate; S-Inosyl-L-homocysteine; S-Ribosyl-L-homocysteine; S-Methyl-5-thio-D-ribose 1-phosphate; S-Methyl-5-thio-D-ribulose 1-phosphate; Nicotianamine; Aminoacyl-L-methionine; S-Glutathionyl-L-cysteine; 3-Sulfinylpyruvate; 3-Sulfopyruvate; 3-Mercaptolactate; S-Sulfo-L-cysteine; Ethylene; 3-(Methylthio)propanoate; Sulfur dioxide; 1-Deoxy-D-xylulose 5-phosphate; HSO3-; (S)-3-Sulfolactate; (2R)-3-Sulfolactate; 1,2-Dihydroxy-5-(methylthio)pent-1-en-3-one; 2,3-Diketo-5-methylthiopentyl-1-phosphate; 2-Hydroxy-3-keto-5-methylthiopentenyl-1-phosphate; N-Acyl-L-homoserine lactone; 5'-S-Methyl-5'-thioinosine; gamma-L-Glutamyl-L-2-aminobutyrate; Ophthalmate; S-Methyl-1-thio-D-xylulose 5-phosphate

The pathway described above: Cysteine and methionine metabolism - Bacillus mojavensis
KEGG pathway bmoj00270
Class: Metabolism > Amino acid metabolism

Cysteine and methionine are sulfur-containing amino acids. Cysteine is synthesized from serine through different pathways in different organism groups. In bacteria and plants, cysteine is converted from serine (via acetylserine) by transfer of hydrogen sulfide. In animals, methionine-derived homocysteine is used as sulfur source and its condensation product with serine (cystathionine) is converted to cysteine. Cysteine is metabolized to pyruvate in multiple routes. Methionine is an essential amino acid, which animals cannot synthesize. In bacteria and plants, methionine is synthesized from aspartate. S-Adenosylmethionine (SAM), synthesized from methionine and ATP, is a methyl group donor in many important transfer reactions including DNA methylation for regulation of gene expression. SAM may also be used to regenerate methionine in the methionine salvage pathway.

## Modules complete in this genome
* Cysteine biosynthesis, serine => cysteine (M00021)
* Methionine salvage pathway (M00034)
* Methionine biosynthesis, aspartate => homoserine => methionine (M00017)
* Cysteine biosynthesis, methionine => cysteine (M00609)

## Related pathways
* Glycolysis / Gluconeogenesis; Alanine, aspartate and glutamate metabolism; Glycine, serine and threonine metabolism; Valine, leucine and isoleucine biosynthesis; Taurine and hypotaurine metabolism; Glutathione metabolism; Pyruvate metabolism; Propanoate metabolism; Pantothenate and CoA biosynthesis; Terpenoid backbone biosynthesis; Sulfur metabolism
